# Selenocompound metabolism - Glutamicibacter mysorens
KEGG pathway gmy00450
Organism: Glutamicibacter mysorens (Prokaryotes > Bacteria > Actinomycetota > Glutamicibacter)
Genes are placed on KEGG's reference pathway by orthology. The organism may not use every step.
Class: Metabolism > Metabolism of other amino acids

Reactions
* L-Selenocysteine => L-Alanine + Hydrogen selenide. L-Selenocysteine + Reduced acceptor <=> Hydrogen selenide + L-Alanine + Acceptor (R03599, EC 4.4.1.16). Catalysed by cysteine desulfurase / selenocysteine lyase: XH9_04600.
* Selenate => Adenylyl selenate. ATP + Selenate <=> Diphosphate + Adenylyl selenate (R04929, EC 2.7.7.4). Catalysed by sulfate adenylyltransferase subunit 1: XH9_16515; sulfate adenylyltransferase subunit 2: XH9_16510.
* L-Selenocysteine => L-Selenocystathionine. O-Phosphorylhomoserine + L-Selenocysteine <=> L-Selenocystathionine + Orthophosphate (R04944, EC 2.5.1.48). Catalysed by cystathionine gamma-synthase: XH9_05190, XH9_06160, XH9_13625.
* Selenohomocysteine => L-Selenomethionine. Selenohomocysteine + 5-Methyltetrahydropteroyltri-L-glutamate <=> L-Selenomethionine + Tetrahydropteroyltri-L-glutamate (R09365, EC 2.1.1.14). Catalysed by 5-methyltetrahydropteroyltriglutamate--homocysteine methyltransferase: XH9_05210.
* L-Selenomethionine => Selenomethionyl-tRNA(Met). ATP + L-Selenomethionine + tRNA(Met) <=> AMP + Diphosphate + Selenomethionyl-tRNA(Met) (R04773, EC 6.1.1.10). Catalysed by methionyl-tRNA synthetase: metG (XH9_01625).
* L-Selenocysteine => L-Selenocystathionine. O-Succinyl-L-homoserine + L-Selenocysteine <=> L-Selenocystathionine + Succinate (R04946, EC 2.5.1.48). Catalysed by cystathionine gamma-synthase: XH9_05190, XH9_06160, XH9_13625.
* Selenite => Hydrogen selenide. Hydrogen selenide + 3 NADP+ + 3 H2O <=> Selenite + 3 NADPH + 5 H+ (R03596, EC 1.8.1.9). Catalysed by thioredoxin reductase (NADPH): trxB (XH9_08575).
* Methylselenic acid => Methaneselenol. 2 NADPH + 2 H+ + Methylselenic acid <=> 2 NADP+ + 2 H2O + Methaneselenol (R09372, EC 1.8.1.9). Catalysed by thioredoxin reductase (NADPH): trxB.
